Organism: Juglans regia
Source: PlantRegMap (part 2 of 3)
Method: promoter scan with the factor's binding motif, no further support

Genes with the motif in their promoter, continued:
WALNUT_00010337, WALNUT_00010361, WALNUT_00010379, WALNUT_00010381, WALNUT_00010408, WALNUT_00010411, WALNUT_00010412, WALNUT_00010426, WALNUT_00010428, WALNUT_00010441, WALNUT_00010443, WALNUT_00010447, WALNUT_00010449, WALNUT_00010462, WALNUT_00010467, WALNUT_00010468, WALNUT_00010481, WALNUT_00010492, WALNUT_00010502, WALNUT_00010503, WALNUT_00010504, WALNUT_00010517, WALNUT_00010523, WALNUT_00010524, WALNUT_00010537,
WALNUT_00010554, WALNUT_00010570, WALNUT_00010574, WALNUT_00010582, WALNUT_00010584, WALNUT_00010588, WALNUT_00010590, WALNUT_00010591, WALNUT_00010596, WALNUT_00010597, WALNUT_00010598, WALNUT_00010613, WALNUT_00010621, WALNUT_00010622, WALNUT_00010624, WALNUT_00010643, WALNUT_00010648, WALNUT_00010651, WALNUT_00010664, WALNUT_00010665, WALNUT_00010671, WALNUT_00010672, WALNUT_00010681, WALNUT_00010682, WALNUT_00010683,
WALNUT_00010688, WALNUT_00010710, WALNUT_00010713, WALNUT_00010719, WALNUT_00010726, WALNUT_00010735, WALNUT_00010752, WALNUT_00010764, WALNUT_00010770, WALNUT_00010781, WALNUT_00010788, WALNUT_00010796, WALNUT_00010806, WALNUT_00010809, WALNUT_00010815, WALNUT_00010816, WALNUT_00010819, WALNUT_00010822, WALNUT_00010823, WALNUT_00010825, WALNUT_00010834, WALNUT_00010841, WALNUT_00010876, WALNUT_00010877, WALNUT_00010882,
WALNUT_00010886, WALNUT_00010895, WALNUT_00010901, WALNUT_00010905, WALNUT_00010909, WALNUT_00010912, WALNUT_00010916, WALNUT_00010925, WALNUT_00010926, WALNUT_00010930, WALNUT_00010932, WALNUT_00010938, WALNUT_00010947, WALNUT_00010958, WALNUT_00010962, WALNUT_00010971, WALNUT_00010972, WALNUT_00010979, WALNUT_00010988, WALNUT_00010991, WALNUT_00011011, WALNUT_00011013, WALNUT_00011017, WALNUT_00011050, WALNUT_00011061,
WALNUT_00011067, WALNUT_00011088, WALNUT_00011104, WALNUT_00011105, WALNUT_00011112, WALNUT_00011119, WALNUT_00011137, WALNUT_00011143, WALNUT_00011173, WALNUT_00011183, WALNUT_00011184, WALNUT_00011194, WALNUT_00011198, WALNUT_00011204, WALNUT_00011216, WALNUT_00011222, WALNUT_00011226, WALNUT_00011228, WALNUT_00011233, WALNUT_00011259, WALNUT_00011261, WALNUT_00011264, WALNUT_00011283, WALNUT_00011286, WALNUT_00011287,
WALNUT_00011294, WALNUT_00011295, WALNUT_00011296, WALNUT_00011304, WALNUT_00011317, WALNUT_00011319, WALNUT_00011321, WALNUT_00011327, WALNUT_00011328, WALNUT_00011335, WALNUT_00011336, WALNUT_00011341, WALNUT_00011345, WALNUT_00011346, WALNUT_00011347, WALNUT_00011361, WALNUT_00011370, WALNUT_00011375, WALNUT_00011383, WALNUT_00011387, WALNUT_00011391, WALNUT_00011401, WALNUT_00011406, WALNUT_00011416, WALNUT_00011419,
WALNUT_00011448, WALNUT_00011449, WALNUT_00011451, WALNUT_00011459, WALNUT_00011465, WALNUT_00011484, WALNUT_00011486, WALNUT_00011504, WALNUT_00011510, WALNUT_00011522, WALNUT_00011523, WALNUT_00011528, WALNUT_00011536, WALNUT_00011542, WALNUT_00011545, WALNUT_00011546, WALNUT_00011547, WALNUT_00011558, WALNUT_00011560, WALNUT_00011563, WALNUT_00011566, WALNUT_00011568, WALNUT_00011574, WALNUT_00011575, WALNUT_00011576,
WALNUT_00011580, WALNUT_00011583, WALNUT_00011590, WALNUT_00011596, WALNUT_00011598, WALNUT_00011624, WALNUT_00011631, WALNUT_00011633, WALNUT_00011646, WALNUT_00011650, WALNUT_00011661, WALNUT_00011662, WALNUT_00011664, WALNUT_00011670, WALNUT_00011671, WALNUT_00011683, WALNUT_00011684, WALNUT_00011689, WALNUT_00011692, WALNUT_00011693, WALNUT_00011699, WALNUT_00011701, WALNUT_00011715, WALNUT_00011725, WALNUT_00011733,
WALNUT_00011737, WALNUT_00011745, WALNUT_00011753, WALNUT_00011760, WALNUT_00011767, WALNUT_00011780, WALNUT_00011788, WALNUT_00011790, WALNUT_00011791, WALNUT_00011805, WALNUT_00011812, WALNUT_00011813, WALNUT_00011818, WALNUT_00011820, WALNUT_00011828, WALNUT_00011834, WALNUT_00011835, WALNUT_00011845, WALNUT_00011847, WALNUT_00011848, WALNUT_00011866, WALNUT_00011878, WALNUT_00011879, WALNUT_00011886, WALNUT_00011887,
WALNUT_00011890, WALNUT_00011892, WALNUT_00011894, WALNUT_00011901, WALNUT_00011917, WALNUT_00011928, WALNUT_00011938, WALNUT_00011942, WALNUT_00011956, WALNUT_00011960, WALNUT_00011967, WALNUT_00011970, WALNUT_00011973, WALNUT_00011976, WALNUT_00011980, WALNUT_00011981, WALNUT_00011995, WALNUT_00012007, WALNUT_00012013, WALNUT_00012020, WALNUT_00012034, WALNUT_00012036, WALNUT_00012040, WALNUT_00012041, WALNUT_00012042,
WALNUT_00012051, WALNUT_00012063, WALNUT_00012064, WALNUT_00012072, WALNUT_00012082, WALNUT_00012085, WALNUT_00012086, WALNUT_00012089, WALNUT_00012095, WALNUT_00012099, WALNUT_00012102, WALNUT_00012105, WALNUT_00012111, WALNUT_00012136, WALNUT_00012138, WALNUT_00012139, WALNUT_00012177, WALNUT_00012189, WALNUT_00012202, WALNUT_00012210, WALNUT_00012218, WALNUT_00012225, WALNUT_00012226, WALNUT_00012232, WALNUT_00012237,
WALNUT_00012255, WALNUT_00012259, WALNUT_00012268, WALNUT_00012281, WALNUT_00012285, WALNUT_00012289, WALNUT_00012294, WALNUT_00012298, WALNUT_00012303, WALNUT_00012305, WALNUT_00012311, WALNUT_00012327, WALNUT_00012332, WALNUT_00012337, WALNUT_00012339, WALNUT_00012352, WALNUT_00012362, WALNUT_00012368, WALNUT_00012373, WALNUT_00012374, WALNUT_00012381, WALNUT_00012382, WALNUT_00012384, WALNUT_00012398, WALNUT_00012406,
WALNUT_00012408, WALNUT_00012410, WALNUT_00012421, WALNUT_00012425, WALNUT_00012436, WALNUT_00012437, WALNUT_00012438, WALNUT_00012455, WALNUT_00012456, WALNUT_00012467, WALNUT_00012471, WALNUT_00012481, WALNUT_00012485, WALNUT_00012497, WALNUT_00012514, WALNUT_00012521, WALNUT_00012532, WALNUT_00012543, WALNUT_00012549, WALNUT_00012555, WALNUT_00012556, WALNUT_00012570, WALNUT_00012571, WALNUT_00012576, WALNUT_00012584,
WALNUT_00012587, WALNUT_00012588, WALNUT_00012594, WALNUT_00012595, WALNUT_00012610, WALNUT_00012625, WALNUT_00012629, WALNUT_00012631, WALNUT_00012635, WALNUT_00012637, WALNUT_00012646, WALNUT_00012649, WALNUT_00012655, WALNUT_00012661, WALNUT_00012663, WALNUT_00012665, WALNUT_00012677, WALNUT_00012685, WALNUT_00012687, WALNUT_00012688, WALNUT_00012690, WALNUT_00012691, WALNUT_00012696, WALNUT_00012731, WALNUT_00012746,
WALNUT_00012747, WALNUT_00012765, WALNUT_00012771, WALNUT_00012780, WALNUT_00012788, WALNUT_00012790, WALNUT_00012793, WALNUT_00012795, WALNUT_00012808, WALNUT_00012809, WALNUT_00012812, WALNUT_00012824, WALNUT_00012826, WALNUT_00012828, WALNUT_00012830, WALNUT_00012845, WALNUT_00012847, WALNUT_00012850, WALNUT_00012851, WALNUT_00012868, WALNUT_00012880, WALNUT_00012881, WALNUT_00012885, WALNUT_00012888, WALNUT_00012889,
WALNUT_00012895, WALNUT_00012898, WALNUT_00012911, WALNUT_00012921, WALNUT_00012928, WALNUT_00012934, WALNUT_00012935, WALNUT_00012939, WALNUT_00012960, WALNUT_00012961, WALNUT_00012964, WALNUT_00012967, WALNUT_00012968, WALNUT_00012976, WALNUT_00012981, WALNUT_00012989, WALNUT_00012993, WALNUT_00013002, WALNUT_00013024, WALNUT_00013028, WALNUT_00013031, WALNUT_00013038, WALNUT_00013040, WALNUT_00013047, WALNUT_00013062,
WALNUT_00013065, WALNUT_00013071, WALNUT_00013073, WALNUT_00013080, WALNUT_00013091, WALNUT_00013092, WALNUT_00013103, WALNUT_00013111, WALNUT_00013112, WALNUT_00013124, WALNUT_00013145, WALNUT_00013157, WALNUT_00013161, WALNUT_00013167, WALNUT_00013185, WALNUT_00013190, WALNUT_00013193, WALNUT_00013194, WALNUT_00013208, WALNUT_00013209, WALNUT_00013232, WALNUT_00013273, WALNUT_00013276, WALNUT_00013282, WALNUT_00013295,
WALNUT_00013305, WALNUT_00013307, WALNUT_00013311, WALNUT_00013325, WALNUT_00013331, WALNUT_00013332, WALNUT_00013344, WALNUT_00013358, WALNUT_00013361, WALNUT_00013370, WALNUT_00013383, WALNUT_00013394, WALNUT_00013397, WALNUT_00013408, WALNUT_00013412, WALNUT_00013435, WALNUT_00013442, WALNUT_00013444, WALNUT_00013458, WALNUT_00013464, WALNUT_00013478, WALNUT_00013482, WALNUT_00013489, WALNUT_00013500, WALNUT_00013501,
WALNUT_00013508, WALNUT_00013514, WALNUT_00013515, WALNUT_00013516, WALNUT_00013518, WALNUT_00013523, WALNUT_00013524, WALNUT_00013531, WALNUT_00013545, WALNUT_00013546, WALNUT_00013551, WALNUT_00013556, WALNUT_00013561, WALNUT_00013562, WALNUT_00013565, WALNUT_00013582, WALNUT_00013591, WALNUT_00013595, WALNUT_00013598, WALNUT_00013604, WALNUT_00013614, WALNUT_00013617, WALNUT_00013626, WALNUT_00013627, WALNUT_00013659,
WALNUT_00013665, WALNUT_00013673, WALNUT_00013681, WALNUT_00013682, WALNUT_00013685, WALNUT_00013686, WALNUT_00013688, WALNUT_00013689, WALNUT_00013696, WALNUT_00013701, WALNUT_00013704, WALNUT_00013722, WALNUT_00013723, WALNUT_00013727, WALNUT_00013731, WALNUT_00013733, WALNUT_00013739, WALNUT_00013742, WALNUT_00013751, WALNUT_00013753, WALNUT_00013757, WALNUT_00013759, WALNUT_00013771, WALNUT_00013773, WALNUT_00013775,
WALNUT_00013783, WALNUT_00013791, WALNUT_00013808, WALNUT_00013811, WALNUT_00013826, WALNUT_00013831, WALNUT_00013838, WALNUT_00013842, WALNUT_00013844, WALNUT_00013845, WALNUT_00013851, WALNUT_00013861, WALNUT_00013865, WALNUT_00013873, WALNUT_00013875, WALNUT_00013892, WALNUT_00013893, WALNUT_00013900, WALNUT_00013908, WALNUT_00013919, WALNUT_00013923, WALNUT_00013947, WALNUT_00013963, WALNUT_00013974, WALNUT_00013975,
WALNUT_00013976, WALNUT_00013981, WALNUT_00013992, WALNUT_00014019, WALNUT_00014024, WALNUT_00014028, WALNUT_00014030, WALNUT_00014031, WALNUT_00014033, WALNUT_00014037, WALNUT_00014039, WALNUT_00014044, WALNUT_00014050, WALNUT_00014053, WALNUT_00014070, WALNUT_00014072, WALNUT_00014073, WALNUT_00014076, WALNUT_00014077, WALNUT_00014085, WALNUT_00014087, WALNUT_00014090, WALNUT_00014091, WALNUT_00014119, WALNUT_00014122,
WALNUT_00014131, WALNUT_00014139, WALNUT_00014142, WALNUT_00014149, WALNUT_00014154, WALNUT_00014156, WALNUT_00014166, WALNUT_00014169, WALNUT_00014192, WALNUT_00014209, WALNUT_00014213, WALNUT_00014234, WALNUT_00014243, WALNUT_00014251, WALNUT_00014252, WALNUT_00014256, WALNUT_00014265, WALNUT_00014279, WALNUT_00014281, WALNUT_00014284, WALNUT_00014295, WALNUT_00014310, WALNUT_00014325, WALNUT_00014340, WALNUT_00014344,
WALNUT_00014368, WALNUT_00014374, WALNUT_00014381, WALNUT_00014385, WALNUT_00014395, WALNUT_00014397, WALNUT_00014402, WALNUT_00014404, WALNUT_00014412, WALNUT_00014415, WALNUT_00014430, WALNUT_00014433, WALNUT_00014436, WALNUT_00014437, WALNUT_00014447, WALNUT_00014457, WALNUT_00014458, WALNUT_00014464, WALNUT_00014474, WALNUT_00014475, WALNUT_00014479, WALNUT_00014481, WALNUT_00014494, WALNUT_00014501, WALNUT_00014504,
WALNUT_00014506, WALNUT_00014509, WALNUT_00014510, WALNUT_00014512, WALNUT_00014515, WALNUT_00014525, WALNUT_00014533, WALNUT_00014535, WALNUT_00014539, WALNUT_00014555, WALNUT_00014562, WALNUT_00014565, WALNUT_00014566, WALNUT_00014569, WALNUT_00014571, WALNUT_00014587, WALNUT_00014592, WALNUT_00014598, WALNUT_00014609, WALNUT_00014613, WALNUT_00014618, WALNUT_00014630, WALNUT_00014635, WALNUT_00014636, WALNUT_00014643,
WALNUT_00014644, WALNUT_00014646, WALNUT_00014652, WALNUT_00014653, WALNUT_00014657, WALNUT_00014665, WALNUT_00014668, WALNUT_00014675, WALNUT_00014676, WALNUT_00014689, WALNUT_00014691, WALNUT_00014692, WALNUT_00014705, WALNUT_00014712, WALNUT_00014713, WALNUT_00014730, WALNUT_00014732, WALNUT_00014735, WALNUT_00014739, WALNUT_00014743, WALNUT_00014752, WALNUT_00014755, WALNUT_00014758, WALNUT_00014763, WALNUT_00014767,
WALNUT_00014775, WALNUT_00014784, WALNUT_00014791, WALNUT_00014793, WALNUT_00014797, WALNUT_00014798, WALNUT_00014801, WALNUT_00014804, WALNUT_00014807, WALNUT_00014814, WALNUT_00014818, WALNUT_00014819, WALNUT_00014823, WALNUT_00014839, WALNUT_00014840, WALNUT_00014843, WALNUT_00014848, WALNUT_00014850, WALNUT_00014853, WALNUT_00014860, WALNUT_00014862, WALNUT_00014863, WALNUT_00014865, WALNUT_00014877, WALNUT_00014892,
WALNUT_00014898, WALNUT_00014904, WALNUT_00014906, WALNUT_00014910, WALNUT_00014912, WALNUT_00014916, WALNUT_00014929, WALNUT_00014966, WALNUT_00015000, WALNUT_00015006, WALNUT_00015007, WALNUT_00015010, WALNUT_00015019, WALNUT_00015021, WALNUT_00015024, WALNUT_00015026, WALNUT_00015033, WALNUT_00015034, WALNUT_00015042, WALNUT_00015049, WALNUT_00015052, WALNUT_00015053, WALNUT_00015055, WALNUT_00015062, WALNUT_00015067,
WALNUT_00015076, WALNUT_00015077, WALNUT_00015079, WALNUT_00015081, WALNUT_00015093, WALNUT_00015098, WALNUT_00015100, WALNUT_00015103, WALNUT_00015110, WALNUT_00015111, WALNUT_00015113, WALNUT_00015139, WALNUT_00015152, WALNUT_00015153, WALNUT_00015156, WALNUT_00015174, WALNUT_00015192, WALNUT_00015197, WALNUT_00015198, WALNUT_00015211, WALNUT_00015219, WALNUT_00015222, WALNUT_00015229, WALNUT_00015231, WALNUT_00015232,
WALNUT_00015258, WALNUT_00015259, WALNUT_00015261, WALNUT_00015262, WALNUT_00015265, WALNUT_00015278, WALNUT_00015280, WALNUT_00015291, WALNUT_00015298, WALNUT_00015305, WALNUT_00015306, WALNUT_00015307, WALNUT_00015320, WALNUT_00015324, WALNUT_00015328, WALNUT_00015334, WALNUT_00015336, WALNUT_00015354, WALNUT_00015358, WALNUT_00015384, WALNUT_00015386, WALNUT_00015393, WALNUT_00015395, WALNUT_00015398, WALNUT_00015407,
WALNUT_00015411, WALNUT_00015424, WALNUT_00015425, WALNUT_00015432, WALNUT_00015436, WALNUT_00015441, WALNUT_00015446, WALNUT_00015450, WALNUT_00015451, WALNUT_00015457, WALNUT_00015458, WALNUT_00015476, WALNUT_00015486, WALNUT_00015489, WALNUT_00015491, WALNUT_00015495, WALNUT_00015499, WALNUT_00015504, WALNUT_00015515, WALNUT_00015525, WALNUT_00015528, WALNUT_00015532, WALNUT_00015537, WALNUT_00015547, WALNUT_00015568,
WALNUT_00015569, WALNUT_00015570, WALNUT_00015588, WALNUT_00015617, WALNUT_00015621, WALNUT_00015624, WALNUT_00015633, WALNUT_00015634, WALNUT_00015635, WALNUT_00015636, WALNUT_00015641, WALNUT_00015643, WALNUT_00015657, WALNUT_00015669, WALNUT_00015671, WALNUT_00015689, WALNUT_00015701, WALNUT_00015704, WALNUT_00015723, WALNUT_00015729, WALNUT_00015733, WALNUT_00015737, WALNUT_00015741, WALNUT_00015744, WALNUT_00015746,
WALNUT_00015747, WALNUT_00015753, WALNUT_00015762, WALNUT_00015768, WALNUT_00015782, WALNUT_00015783, WALNUT_00015811, WALNUT_00015813, WALNUT_00015821, WALNUT_00015847, WALNUT_00015856, WALNUT_00015865, WALNUT_00015868, WALNUT_00015869, WALNUT_00015872, WALNUT_00015884, WALNUT_00015885, WALNUT_00015894, WALNUT_00015899, WALNUT_00015917, WALNUT_00015924, WALNUT_00015938, WALNUT_00015954, WALNUT_00015960, WALNUT_00015963,
WALNUT_00015964, WALNUT_00015965, WALNUT_00015970, WALNUT_00015971, WALNUT_00015973, WALNUT_00015994, WALNUT_00015996, WALNUT_00016002, WALNUT_00016007, WALNUT_00016017, WALNUT_00016019, WALNUT_00016020, WALNUT_00016022, WALNUT_00016030, WALNUT_00016034, WALNUT_00016052, WALNUT_00016058, WALNUT_00016068, WALNUT_00016086, WALNUT_00016089, WALNUT_00016104, WALNUT_00016105, WALNUT_00016110, WALNUT_00016123, WALNUT_00016135,
WALNUT_00016136, WALNUT_00016151, WALNUT_00016166, WALNUT_00016173, WALNUT_00016179, WALNUT_00016205, WALNUT_00016207, WALNUT_00016216, WALNUT_00016221, WALNUT_00016223, WALNUT_00016224, WALNUT_00016234, WALNUT_00016241, WALNUT_00016245, WALNUT_00016247, WALNUT_00016260, WALNUT_00016265, WALNUT_00016268, WALNUT_00016308, WALNUT_00016314, WALNUT_00016317, WALNUT_00016329, WALNUT_00016338, WALNUT_00016350, WALNUT_00016352,
WALNUT_00016353, WALNUT_00016357, WALNUT_00016358, WALNUT_00016360, WALNUT_00016361, WALNUT_00016377, WALNUT_00016380, WALNUT_00016382, WALNUT_00016387, WALNUT_00016393, WALNUT_00016427, WALNUT_00016439, WALNUT_00016443, WALNUT_00016448, WALNUT_00016451, WALNUT_00016477, WALNUT_00016478, WALNUT_00016479, WALNUT_00016487, WALNUT_00016498, WALNUT_00016504, WALNUT_00016505, WALNUT_00016512, WALNUT_00016513, WALNUT_00016517,
WALNUT_00016524, WALNUT_00016529, WALNUT_00016533, WALNUT_00016534, WALNUT_00016539, WALNUT_00016553, WALNUT_00016562, WALNUT_00016564, WALNUT_00016575, WALNUT_00016577, WALNUT_00016584, WALNUT_00016585, WALNUT_00016611, WALNUT_00016618, WALNUT_00016624, WALNUT_00016625, WALNUT_00016630, WALNUT_00016642, WALNUT_00016643, WALNUT_00016652, WALNUT_00016655, WALNUT_00016664, WALNUT_00016667, WALNUT_00016671, WALNUT_00016673,
WALNUT_00016680, WALNUT_00016686, WALNUT_00016705, WALNUT_00016723, WALNUT_00016725, WALNUT_00016753, WALNUT_00016755, WALNUT_00016758, WALNUT_00016764, WALNUT_00016788, WALNUT_00016799, WALNUT_00016808, WALNUT_00016812, WALNUT_00016813, WALNUT_00016824, WALNUT_00016827, WALNUT_00016839, WALNUT_00016844, WALNUT_00016856, WALNUT_00016871, WALNUT_00016886, WALNUT_00016894, WALNUT_00016904, WALNUT_00016911, WALNUT_00016939,
WALNUT_00016946, WALNUT_00016966, WALNUT_00016967, WALNUT_00016982, WALNUT_00016983, WALNUT_00016987, WALNUT_00016991, WALNUT_00016999, WALNUT_00017019, WALNUT_00017038, WALNUT_00017066, WALNUT_00017071, WALNUT_00017075, WALNUT_00017084, WALNUT_00017086, WALNUT_00017088, WALNUT_00017098, WALNUT_00017105, WALNUT_00017111, WALNUT_00017122, WALNUT_00017126, WALNUT_00017129, WALNUT_00017133, WALNUT_00017135, WALNUT_00017143,
WALNUT_00017146, WALNUT_00017147, WALNUT_00017159, WALNUT_00017163, WALNUT_00017168, WALNUT_00017169, WALNUT_00017171, WALNUT_00017181, WALNUT_00017194, WALNUT_00017199, WALNUT_00017200, WALNUT_00017204, WALNUT_00017211, WALNUT_00017221, WALNUT_00017222, WALNUT_00017230, WALNUT_00017234, WALNUT_00017245, WALNUT_00017248, WALNUT_00017251, WALNUT_00017252, WALNUT_00017261, WALNUT_00017267, WALNUT_00017268, WALNUT_00017269,
WALNUT_00017271, WALNUT_00017288, WALNUT_00017292, WALNUT_00017297, WALNUT_00017300, WALNUT_00017306, WALNUT_00017315, WALNUT_00017316, WALNUT_00017320, WALNUT_00017338, WALNUT_00017342, WALNUT_00017363, WALNUT_00017364, WALNUT_00017367, WALNUT_00017374, WALNUT_00017382, WALNUT_00017396, WALNUT_00017399, WALNUT_00017411, WALNUT_00017412, WALNUT_00017420, WALNUT_00017421, WALNUT_00017433, WALNUT_00017438, WALNUT_00017464,
WALNUT_00017469, WALNUT_00017473, WALNUT_00017474, WALNUT_00017475, WALNUT_00017480, WALNUT_00017484, WALNUT_00017485, WALNUT_00017507, WALNUT_00017509, WALNUT_00017510, WALNUT_00017517, WALNUT_00017529, WALNUT_00017536, WALNUT_00017541, WALNUT_00017543, WALNUT_00017547, WALNUT_00017548, WALNUT_00017558, WALNUT_00017559, WALNUT_00017562, WALNUT_00017567, WALNUT_00017581, WALNUT_00017582, WALNUT_00017583, WALNUT_00017593,
WALNUT_00017597, WALNUT_00017598, WALNUT_00017608, WALNUT_00017615, WALNUT_00017630, WALNUT_00017631, WALNUT_00017633, WALNUT_00017644, WALNUT_00017652, WALNUT_00017658, WALNUT_00017678, WALNUT_00017681, WALNUT_00017685, WALNUT_00017700, WALNUT_00017718, WALNUT_00017737, WALNUT_00017751, WALNUT_00017761, WALNUT_00017766, WALNUT_00017767, WALNUT_00017777, WALNUT_00017778, WALNUT_00017790, WALNUT_00017792, WALNUT_00017807,
WALNUT_00017816, WALNUT_00017829, WALNUT_00017835, WALNUT_00017838, WALNUT_00017840, WALNUT_00017843, WALNUT_00017851, WALNUT_00017852, WALNUT_00017866, WALNUT_00017875, WALNUT_00017879, WALNUT_00017882, WALNUT_00017883, WALNUT_00017890, WALNUT_00017894, WALNUT_00017899, WALNUT_00017902, WALNUT_00017930, WALNUT_00017931, WALNUT_00017932, WALNUT_00017952, WALNUT_00017959, WALNUT_00017971, WALNUT_00017976, WALNUT_00017984,
WALNUT_00017985, WALNUT_00017998, WALNUT_00018009, WALNUT_00018013, WALNUT_00018014, WALNUT_00018037, WALNUT_00018038, WALNUT_00018043, WALNUT_00018044, WALNUT_00018045, WALNUT_00018046, WALNUT_00018050, WALNUT_00018067, WALNUT_00018068, WALNUT_00018073, WALNUT_00018081, WALNUT_00018101, WALNUT_00018102, WALNUT_00018105, WALNUT_00018107, WALNUT_00018113, WALNUT_00018125, WALNUT_00018133, WALNUT_00018142, WALNUT_00018143,
WALNUT_00018147, WALNUT_00018161, WALNUT_00018163, WALNUT_00018164, WALNUT_00018179, WALNUT_00018191, WALNUT_00018201, WALNUT_00018203, WALNUT_00018222, WALNUT_00018224, WALNUT_00018228, WALNUT_00018231, WALNUT_00018241, WALNUT_00018243, WALNUT_00018246, WALNUT_00018247, WALNUT_00018264, WALNUT_00018268, WALNUT_00018273, WALNUT_00018283, WALNUT_00018286, WALNUT_00018289, WALNUT_00018297, WALNUT_00018312, WALNUT_00018325,
WALNUT_00018331, WALNUT_00018332, WALNUT_00018334, WALNUT_00018335, WALNUT_00018338, WALNUT_00018342, WALNUT_00018349, WALNUT_00018356, WALNUT_00018371, WALNUT_00018372, WALNUT_00018377, WALNUT_00018381, WALNUT_00018385, WALNUT_00018418, WALNUT_00018431, WALNUT_00018446, WALNUT_00018459, WALNUT_00018462, WALNUT_00018469, WALNUT_00018472, WALNUT_00018477, WALNUT_00018481, WALNUT_00018486, WALNUT_00018487, WALNUT_00018489,
WALNUT_00018490, WALNUT_00018493, WALNUT_00018515, WALNUT_00018523, WALNUT_00018525, WALNUT_00018526, WALNUT_00018536, WALNUT_00018540, WALNUT_00018541, WALNUT_00018544, WALNUT_00018552, WALNUT_00018563, WALNUT_00018568, WALNUT_00018573, WALNUT_00018578, WALNUT_00018587, WALNUT_00018589, WALNUT_00018592, WALNUT_00018593, WALNUT_00018599, WALNUT_00018615, WALNUT_00018633, WALNUT_00018660, WALNUT_00018661, WALNUT_00018666,
WALNUT_00018685, WALNUT_00018716, WALNUT_00018718, WALNUT_00018735, WALNUT_00018738, WALNUT_00018743, WALNUT_00018750, WALNUT_00018753, WALNUT_00018782, WALNUT_00018793, WALNUT_00018795, WALNUT_00018797, WALNUT_00018798, WALNUT_00018828, WALNUT_00018841, WALNUT_00018848, WALNUT_00018854, WALNUT_00018861, WALNUT_00018865, WALNUT_00018869, WALNUT_00018870, WALNUT_00018879, WALNUT_00018885, WALNUT_00018889, WALNUT_00018891,
WALNUT_00018892, WALNUT_00018895, WALNUT_00018898, WALNUT_00018899, WALNUT_00018903, WALNUT_00018904, WALNUT_00018907, WALNUT_00018917, WALNUT_00018930, WALNUT_00018932, WALNUT_00018947, WALNUT_00018959, WALNUT_00018960, WALNUT_00018964, WALNUT_00018970, WALNUT_00018976, WALNUT_00018978, WALNUT_00018979, WALNUT_00018982, WALNUT_00018984, WALNUT_00018993, WALNUT_00019001, WALNUT_00019004, WALNUT_00019007, WALNUT_00019008,
WALNUT_00019009, WALNUT_00019029, WALNUT_00019030, WALNUT_00019031, WALNUT_00019040, WALNUT_00019042, WALNUT_00019055, WALNUT_00019058, WALNUT_00019062, WALNUT_00019065, WALNUT_00019066, WALNUT_00019068, WALNUT_00019071, WALNUT_00019082, WALNUT_00019097, WALNUT_00019104, WALNUT_00019119, WALNUT_00019121, WALNUT_00019123, WALNUT_00019140, WALNUT_00019151, WALNUT_00019175, WALNUT_00019176, WALNUT_00019181, WALNUT_00019183,
WALNUT_00019187, WALNUT_00019191, WALNUT_00019197, WALNUT_00019205, WALNUT_00019219, WALNUT_00019220, WALNUT_00019230, WALNUT_00019240, WALNUT_00019243, WALNUT_00019248, WALNUT_00019256, WALNUT_00019266, WALNUT_00019268, WALNUT_00019269, WALNUT_00019275, WALNUT_00019276, WALNUT_00019293, WALNUT_00019302, WALNUT_00019306, WALNUT_00019307, WALNUT_00019319, WALNUT_00019338, WALNUT_00019346, WALNUT_00019348, WALNUT_00019354,
WALNUT_00019366, WALNUT_00019371, WALNUT_00019406, WALNUT_00019407, WALNUT_00019413, WALNUT_00019423, WALNUT_00019424, WALNUT_00019425, WALNUT_00019430, WALNUT_00019432, WALNUT_00019442, WALNUT_00019444, WALNUT_00019450, WALNUT_00019455, WALNUT_00019465, WALNUT_00019475, WALNUT_00019481, WALNUT_00019482, WALNUT_00019483, WALNUT_00019484, WALNUT_00019494, WALNUT_00019499, WALNUT_00019500, WALNUT_00019502, WALNUT_00019510,
WALNUT_00019515, WALNUT_00019519, WALNUT_00019527, WALNUT_00019545, WALNUT_00019547, WALNUT_00019568, WALNUT_00019570, WALNUT_00019571, WALNUT_00019572, WALNUT_00019593, WALNUT_00019594, WALNUT_00019596, WALNUT_00019605, WALNUT_00019635, WALNUT_00019639, WALNUT_00019644, WALNUT_00019648, WALNUT_00019664, WALNUT_00019675, WALNUT_00019678, WALNUT_00019682, WALNUT_00019689, WALNUT_00019694, WALNUT_00019695, WALNUT_00019696,
WALNUT_00019703, WALNUT_00019712, WALNUT_00019713, WALNUT_00019715, WALNUT_00019722, WALNUT_00019724, WALNUT_00019734, WALNUT_00019743, WALNUT_00019763, WALNUT_00019764, WALNUT_00019769, WALNUT_00019778, WALNUT_00019780, WALNUT_00019784, WALNUT_00019808, WALNUT_00019810, WALNUT_00019813, WALNUT_00019827, WALNUT_00019859, WALNUT_00019867, WALNUT_00019873, WALNUT_00019876, WALNUT_00019882, WALNUT_00019902, WALNUT_00019913,
WALNUT_00019923, WALNUT_00019938, WALNUT_00019940, WALNUT_00019961, WALNUT_00019963, WALNUT_00019964, WALNUT_00019965, WALNUT_00019991, WALNUT_00019995, WALNUT_00019997, WALNUT_00020000, WALNUT_00020019, WALNUT_00020023, WALNUT_00020027, WALNUT_00020039, WALNUT_00020045, WALNUT_00020052, WALNUT_00020053, WALNUT_00020062, WALNUT_00020076, WALNUT_00020084, WALNUT_00020087, WALNUT_00020112, WALNUT_00020140, WALNUT_00020145,
WALNUT_00020152, WALNUT_00020167, WALNUT_00020168, WALNUT_00020178, WALNUT_00020179, WALNUT_00020181, WALNUT_00020189, WALNUT_00020191, WALNUT_00020198, WALNUT_00020200, WALNUT_00020204, WALNUT_00020214, WALNUT_00020215, WALNUT_00020222, WALNUT_00020226, WALNUT_00020229, WALNUT_00020236, WALNUT_00020237, WALNUT_00020245, WALNUT_00020246, WALNUT_00020252, WALNUT_00020253, WALNUT_00020254, WALNUT_00020256, WALNUT_00020268,
WALNUT_00020274, WALNUT_00020284, WALNUT_00020300, WALNUT_00020303, WALNUT_00020307, WALNUT_00020310, WALNUT_00020314, WALNUT_00020320, WALNUT_00020330, WALNUT_00020334, WALNUT_00020335, WALNUT_00020349, WALNUT_00020353, WALNUT_00020354, WALNUT_00020355, WALNUT_00020356, WALNUT_00020357, WALNUT_00020361, WALNUT_00020366, WALNUT_00020367, WALNUT_00020371, WALNUT_00020382, WALNUT_00020392, WALNUT_00020397, WALNUT_00020400,
WALNUT_00020404, WALNUT_00020407, WALNUT_00020412, WALNUT_00020424, WALNUT_00020425, WALNUT_00020437, WALNUT_00020450, WALNUT_00020454, WALNUT_00020464, WALNUT_00020474, WALNUT_00020477, WALNUT_00020486, WALNUT_00020493, WALNUT_00020506, WALNUT_00020509, WALNUT_00020527, WALNUT_00020537, WALNUT_00020549, WALNUT_00020551, WALNUT_00020561, WALNUT_00020571, WALNUT_00020575, WALNUT_00020592, WALNUT_00020593, WALNUT_00020602

Regulon: WALNUT_00024979 targets
